Organism: Aminipila terrae. Proteins placed by automatic annotation (unreviewed entries).

Sub-pathway: IMP from hypoxanthine
Step 1 of 1: hypoxanthine phosphoribosyltransferase (EC 2.4.2.8). Genes: hpt (Ami3637_05045, A0A6P1MIM1)
  IMP + diphosphate = hypoxanthine + 5-phospho-alpha-D-ribose 1-diphosphate [RHEA:17973]
  GMP + diphosphate = guanine + 5-phospho-alpha-D-ribose 1-diphosphate [RHEA:25424]

Pathway: IMP biosynthesis via salvage pathway (purine metabolism) in Aminipila terrae.
